Organism: Paragonimus heterotremus. Proteins placed by automatic annotation (unreviewed entries).

Sub-pathway: L-alanine and anthranilate from L-kynurenine
Step 1 of 1: kynureninase (EC 3.7.1.3). Genes: PHET_05868 (A0A8J4SXG0)
  3-hydroxy-L-kynurenine + H2O = 3-hydroxyanthranilate + L-alanine + H(+) [RHEA:25143]
  L-kynurenine + H2O = anthranilate + L-alanine + H(+) [RHEA:16813]

Pathway: L-kynurenine degradation (amino-acid degradation) in Paragonimus heterotremus.
